Alternate Carbon Metabolism in Paraburkholderia rhizoxinica HKI 454
Subsystem of EMBL GEMs Paraburkholderia rhizoxinica HKI 454, a genome-scale metabolic model of Paraburkholderia rhizoxinica HKI 454. It holds 50 reactions and 46 genes.
The model file names no subsystems; reactions are grouped by the subsystem or pathway that their identifiers have in BiGG, VMH, KEGG or MetaCyc, so a group may be only a fragment of its pathway.

1. S-Propane-1,2-diol facilitated transport
   (S)-Propane-1,2-diol [extracellular space] <-> (S)-Propane-1,2-diol [cytosol]

2. Lacaldehyde reductase (S-propane-1,2-diol forming), EC 1.1.1.77
   H+ + L-Lactaldehyde + NADH <-> (S)-Propane-1,2-diol + NAD+  (cytosol)
   Genes: WP_013433840.1

3. 2-dehydro-D-gluconate reductase (NADH)
   H+ + NADH + 2-Dehydro-D-gluconate -> D-Gluconate + NAD+  (cytosol)
   Genes: WP_013436615.1

4. Gluconokinase, EC 2.7.1.12
   ATP + D-Gluconate -> 6-Phospho-D-gluconate + ADP + H+  (cytosol)
   Genes: WP_041753021.1

5. 2-dehydro-D-gluconate reductase (NADPH), EC 1.1.1.215
   H+ + NADPH + 2-Dehydro-D-gluconate -> D-Gluconate + NADP+  (cytosol)
   Genes: WP_013436615.1

6. 2hh24dd hydratase
   H2O + 2-Hydroxyhepta-2-4-dienedioate -> 2,4-Dihydroxyhept-2-enedioate  (cytosol)
   Genes: WP_013433998.1

7. 2,4-dihydroxyhept-2-ene-1,7-dioic acid aldolase, EC 4.1.2.52
   2,4-Dihydroxyhept-2-enedioate -> Pyruvate + Succinic semialdehyde  (cytosol)
   Genes: WP_013428379.1

8. Methylisocitrate lyase, EC 4.1.3.30
   Methylisocitrate <-> Pyruvate + Succinate  (cytosol)
   Genes: WP_013428335.1 or WP_041754878.1

9. Propanoyl-CoA: succinate CoA-transferase, EC 2.8.3.1
   Propanoyl-CoA + Succinate -> Propionate (n-C3:0) + Succinyl-CoA  (cytosol)
   Genes: WP_013428300.1

10. Acetate-CoA ligase (ADP-forming), EC 6.2.1.13
   ATP + CoA + Propionate (n-C3:0) -> ADP + Phosphate + Propanoyl-CoA  (cytosol)

11. 2-methylcitrate synthase, EC 2.3.3.5
   H2O + Oxaloacetate + Propanoyl-CoA -> 2-Methylcitrate + CoA + H+  (cytosol)
   Genes: WP_013428334.1

12. 2-methylcitrate dehydratase, EC 4.2.1.79
   2-Methylcitrate -> Cis-2-Methylaconitate + H2O  (cytosol)

13. 2-methylisocitrate dehydratase, EC 4.2.1.99
   Cis-2-Methylaconitate + H2O <-> Methylisocitrate  (cytosol)
   Genes: WP_013435855.1

14. Methylmalonyl-CoA mutase
   Succinyl-CoA -> (S)-Methylmalonyl-CoA  (cytosol)

15. 3-hydroxycinnamate hydroxylase, EC 1.14.13.127
   3-hydroxycinnamic acid + H+ + NADH + O2 -> 2,3-dihydroxicinnamic acid + H2O + NAD+  (cytosol)
   Genes: WP_041754076.1

16. 2,3-dihydroxycinnamate 1,2-dioxygenase, EC 1.13.11.16
   2,3-dihydroxicinnamic acid + O2 -> H+ + 2-hydroxy-6-ketononatrienedioate  (cytosol)

17. 2-hydroxy-6-ketononotrienedioate hydrolase, EC 3.7.1.14
   H2O + 2-hydroxy-6-ketononatrienedioate -> Fumarate + H+ + 2-Oxopent-4-enoate  (cytosol)

18. 2-oxopent-4-enoate hydratase, EC 4.2.1.80
   H2O + 2-Oxopent-4-enoate -> 4-Hydroxy-2-oxopentanoate  (cytosol)
   Genes: WP_013433998.1 or WP_041753702.1

19. 4-hydroxy-2-oxopentanoate aldolase, EC 4.1.3.39
   4-Hydroxy-2-oxopentanoate -> Acetaldehyde + Pyruvate  (cytosol)
   Genes: WP_041753701.1

20. Aldehyde dehydrogenase (acetaldehyde, NAD), EC 1.2.1.5
   Acetaldehyde + H2O + NAD+ -> Acetate + 2 H+ + NADH  (cytosol)
   Genes: WP_013434938.1

21. Arabinose-5-phosphate isomerase, EC 5.3.1.13
   D-Ribulose 5-phosphate <-> D-Arabinose 5-phosphate  (cytosol)
   Genes: WP_041753862.1

22. N-acetylmuramate 6-phosphate hydrolase, EC 4.2.1.126
   N-acetylmuramate 6-phosphate + H2O -> N-Acetyl-D-glucosamine 6-phosphate + D-Lactate  (cytosol)

23. Alcohol dehydrogenase (glycerol), EC 1.1.1.72
   D-Glyceraldehyde + H+ + NADH <-> Glycerol + NAD+  (cytosol)
   Genes: WP_013433840.1

24. Glycerol kinase, EC 2.7.1.30
   ATP + Glycerol -> ADP + Glycerol 3-phosphate + H+  (cytosol)
   Genes: WP_013433835.1 or WP_013436210.1 or WP_041754825.1

25. Glycerol-3-phosphate dehydrogenase (NADP), EC 1.1.1.94
   Glycerol 3-phosphate + NADP+ <-> Dihydroxyacetone phosphate + H+ + NADPH  (cytosol)
   Genes: WP_041753879.1

26. L-fucose isomerase, EC 5.3.1.3
   D Arabinose <-> D-Ribulose  (cytosol)
   Genes: WP_083813456.1

27. 3,5-cyclic-nucleotide phosphodiesterase
   H2O + Cyclic diguanosine monophosphate -> H+ + 5-Phosphoguanylyl(3->5)guanosine  (cytosol)
   Genes: WP_013436007.1 or WP_041753196.1 or WP_041753689.1

28. 2-dehydro-3-deoxygluconokinase, EC 2.7.1.45
   2-Dehydro-3-deoxy-D-gluconate + ATP -> 2-Dehydro-3-deoxy-D-gluconate 6-phosphate + ADP + H+  (cytosol)
   Genes: WP_013428482.1

29. Hexokinase (D-mannose:ATP), EC 2.7.1.7
   ATP + D-Mannose -> ADP + H+ + D-Mannose 6-phosphate  (cytosol)

30. Mannose-6-phosphate isomerase, EC 5.3.1.8
   D-Mannose 6-phosphate <-> D-Fructose 6-phosphate  (cytosol)
   Genes: WP_049786459.1

31. Phosphomannomutase, EC 5.4.2.8
   D-Mannose 1-phosphate <-> D-Mannose 6-phosphate  (cytosol)
   Genes: WP_013436081.1

32. Hydroxypyruvate isomerase, EC 5.3.1.22
   Hydroxypyruvate <-> 2-Hydroxy-3-oxopropanoate  (cytosol)

33. Tartronate semialdehyde reductase, EC 1.1.1.60
   2-Hydroxy-3-oxopropanoate + H+ + NADH <-> (R)-Glycerate + NAD+  (cytosol)
   Genes: WP_013428313.1

34. Hydroxypyruvate reductase (NADH), EC 1.1.1.81
   H+ + Hydroxypyruvate + NADH -> (R)-Glycerate + NAD+  (cytosol)
   Genes: WP_013436615.1

35. Hydroxypyruvate reductase (NADPH), EC 1.1.1.81
   H+ + Hydroxypyruvate + NADPH -> (R)-Glycerate + NADP+  (cytosol)
   Genes: WP_013436615.1

36. Lactaldehyde dehydrogenase, EC 1.2.1.22
   H2O + L-Lactaldehyde + NAD+ -> 2 H+ + L-Lactate + NADH  (cytosol)
   Genes: WP_013434938.1

37. Phenylacetate-CoA ligase, EC 6.2.1.30
   ATP + CoA + Phenylacetic acid -> AMP + Phenylacetyl-CoA + Diphosphate  (cytosol)
   Genes: WP_013434934.1

38. Ring 1,2-phenylacetyl-CoA epoxidase (NADPH)
   H+ + NADPH + O2 + Phenylacetyl-CoA -> H2O + NADP+ + Ring 1,2-epoxyphenylacetyl-CoA  (cytosol)
   Genes: WP_013434056.1 and WP_013434058.1 and WP_013434059.1 and WP_013434060.1 and WP_041752981.1

39. Ring 1,2-epoxyphenylacetyl-CoA isomerase (oxepin-CoA forming)
   Ring 1,2-epoxyphenylacetyl-CoA <-> 2-oxepin-2(3H)-ylideneacetyl-CoA  (cytosol)
   Genes: WP_041753338.1

40. Oxepin-CoA hydrolase/ 3-oxo-5,6-dehydrosuberyl-CoA semialdehyde dehydrogenase (NADP+)
   2-oxepin-2(3H)-ylideneacetyl-CoA + 2 H2O + NADP+ -> 3-oxo-5,6-dehydrosuberyl-CoA + 2 H+ + NADPH  (cytosol)

41. 3-oxo-5,6-dehydrosuberyl-CoA thiolase, EC 2.3.1.223
   3-oxo-5,6-dehydrosuberyl-CoA + CoA -> 2,3-dehydroadipyl-CoA + Acetyl-CoA  (cytosol)
   Genes: WP_013434937.1 and WP_041753338.1

42. 2,3-dehydroadipyl-CoA hydratase, EC 4.2.1.17
   2,3-dehydroadipyl-CoA + H2O <-> (3S)-3-Hydroxyadipyl-CoA  (cytosol)
   Genes: WP_013435871.1 or WP_041754676.1

43. 3-hydroxyadipyl-CoA dehydrogenase (NAD+), EC 1.1.1.35
   (3S)-3-Hydroxyadipyl-CoA + NAD+ <-> H+ + NADH + 3-Oxoadipyl-CoA  (cytosol)

44. Phosphoglycolate phosphatase, EC 3.1.3.18
   2-Phosphoglycolate + H2O -> Glycolate + Phosphate  (cytosol)
   Genes: WP_041753333.1 or WP_041753505.1 or WP_049786441.1

45. Phosphoglucomutase, EC 5.4.2.5
   D-Glucose 1-phosphate <-> D-Glucose 6-phosphate  (cytosol)
   Genes: WP_041753505.1

46. Alpha,alpha-trehalose-phosphate synthase (UDP-forming), EC 2.4.1.15
   D-Glucose 6-phosphate + UDPglucose -> H+ + Alpha,alpha'-Trehalose 6-phosphate + UDP  (cytosol)
   Genes: WP_041753182.1 or WP_041753760.1

47. Trehalose-phosphatase, EC 3.1.3.12
   H2O + Alpha,alpha'-Trehalose 6-phosphate -> Phosphate + Trehalose  (cytosol)
   Genes: WP_041753182.1 or WP_083813426.1

48. Alpha,alpha-trehalase, EC 3.2.1.28
   H2O + Trehalose -> 2 D-Glucose  (cytosol)

49. UDPglucose 4-epimerase, EC 5.1.3.2
   UDPglucose <-> UDPgalactose  (cytosol)
   Genes: WP_013428855.1 or WP_013436084.1 or WP_013436090.1

50. 3-methyl-2-oxopentanoate dehydrogenase (ferredoxin)
   (S)-3-Methyl-2-oxopentanoate + CoA + Ferredoxin (oxidized form 4:2) <-> CO2 + H+ + 2-Methylbutanoyl-CoA + Ferredoxin (reduced form 4:2)  (cytosol)